Thiamine biosynthesis in Buttiauxella 3AFRM03

Genome GCF_003675305.1 (Gammaproteobacteria); 9 of 11 orthologous groups present.

- ThiC, 4-amino-2-methyl-5-hydroxymethylpyrimidine (HMP) synthase ThiC (COG0422; EC 4.1.99.17): D8682_RS14245 (WP_121814549.1, 633 aa)
- ThiD, Hydroxymethylpyrimidine/phosphomethylpyrimidine kinase (COG0351; EC 2.7.1.49;EC 2.7.4.7): D8682_RS23540 (WP_121815245.1, 269 aa)
- ThiS, Sulfur carrier protein ThiS (COG2104): D8682_RS14260 (WP_064541363.1, 66 aa)
- ThiE, Thiamine monophosphate synthase (COG0352; EC 2.5.1.3): D8682_RS14250 (WP_121815709.1, 211 aa)
- ThiI, Adenylyl- and sulfurtransferase ThiI (COG0301; EC 2.8.1.4): D8682_RS10410 (WP_064549157.1, 482 aa)
- ThiG, Thiazole synthase ThiGH, ThiG subunit (COG2022; EC 2.8.1.10): D8682_RS14265 (WP_064541368.1, 259 aa)
- ThiH, 2-iminoacetate synthase ThiH (COG1060; EC 4.1.99.19): D8682_RS14270 (WP_121814551.1, 376 aa)
- ThiL, Thiamine monophosphate kinase (COG0611; EC 2.7.4.16): D8682_RS10450 (WP_121814225.1, 325 aa)
- ThiM, Hydroxyethylthiazole kinase (COG2145; EC 2.7.1.50): D8682_RS23535 (WP_121815244.1, 262 aa)
Not found in this genome: ThiN (COG1564), ThiR (COG1992)
